Protein translocation > peroxisome > importomer translocation system > receptor monoubiquitination system
Marchantia polymorpha, MapMan bin assignment (PLAZA 5.0)

Identifier: 23.4.1.3
Parent bin: Protein translocation > peroxisome > importomer translocation system
Child terms with annotated genes: Protein translocation > peroxisome > importomer translocation system > receptor monoubiquitination system > ubiquitin conjugating component Pex4 (1); Protein translocation > peroxisome > importomer translocation system > receptor monoubiquitination system > ubiquitin ligase component Pex12 (1); Protein translocation > peroxisome > importomer translocation system > receptor monoubiquitination system > membrane anchor component Pex22 (1)

Protein translocation > peroxisome > importomer translocation system > receptor monoubiquitination system > ubiquitin conjugating component Pex4 (1):
- Mapoly0029s0150

Protein translocation > peroxisome > importomer translocation system > receptor monoubiquitination system > ubiquitin ligase component Pex12 (1):
Mapoly0097s0077

Protein translocation > peroxisome > importomer translocation system > receptor monoubiquitination system > membrane anchor component Pex22 (1):
- Mapoly0037s0074
